Dimethylallyl diphosphate biosynthesis in Marinomonas aquimarina

Class: Isoprenoid biosynthesis. Proteins placed by automatic annotation (unreviewed entries).

Sub-pathway: dimethylallyl diphosphate from (2E)-4-hydroxy-3-methylbutenyl diphosphate
Step 1 of 1: 4-hydroxy-3-methylbut-2-enyl diphosphate reductase (EC 1.17.7.4). Genes: ispH (MAQ5080_01427, A0A1A8T9U3)
  dimethylallyl diphosphate + 2 oxidized [2Fe-2S]-[ferredoxin] + H2O = (2E)-4-hydroxy-3-methylbut-2-enyl diphosphate + 2 reduced [2Fe-2S]-[ferredoxin] + 2 H(+) [RHEA:24825]
  isopentenyl diphosphate + 2 oxidized [2Fe-2S]-[ferredoxin] + H2O = (2E)-4-hydroxy-3-methylbut-2-enyl diphosphate + 2 reduced [2Fe-2S]-[ferredoxin] + 2 H(+) [RHEA:24488]
